Pathway: Glycine, serine and threonine metabolism - Hymenobacter swuensis
KEGG pathway hsw00260
Organism: Hymenobacter swuensis (Prokaryotes > Bacteria > Bacteroidota > Hymenobacter)
The steps and any description are KEGG's general ones. This genome's genes are matched to them by orthology.
Class: Metabolism > Amino acid metabolism

Threonine biosynthesis, aspartate => homoserine => threonine (module M00018, complete in this genome)
1) L-Aspartate => 4-Phospho-L-aspartate. ATP + L-Aspartate <=> ADP + 4-Phospho-L-aspartate (R00480, EC 2.7.2.4). Catalysed by aspartate kinase: Hsw_2520, Hsw_1564; bifunctional aspartokinase / homoserine dehydrogenase 1: Hsw_0013.
2) 4-Phospho-L-aspartate => L-Aspartate 4-semialdehyde. L-Aspartate 4-semialdehyde + Orthophosphate + NADP+ <=> 4-Phospho-L-aspartate + NADPH + H+ (R02291, EC 1.2.1.11). Catalysed by aspartate-semialdehyde dehydrogenase: Hsw_3698.
3) L-Aspartate 4-semialdehyde <=> L-Homoserine. L-Homoserine + NAD+ <=> L-Aspartate 4-semialdehyde + NADH + H+ (R01773, EC 1.1.1.3). Catalysed by homoserine dehydrogenase: Hsw_3710; bifunctional aspartokinase / homoserine dehydrogenase 1: Hsw_0013. Alternatively: L-Homoserine + NADP+ <=> L-Aspartate 4-semialdehyde + NADPH + H+ (R01775, EC 1.1.1.3). Catalysed by homoserine dehydrogenase: Hsw_3710; bifunctional aspartokinase / homoserine dehydrogenase 1: Hsw_0013.
4) L-Homoserine => O-Phospho-L-homoserine. ATP + L-Homoserine <=> ADP + O-Phospho-L-homoserine (R01771, EC 2.7.1.39). Catalysed by homoserine kinase: Hsw_0012.
5) O-Phospho-L-homoserine => L-Threonine. O-Phospho-L-homoserine + H2O <=> L-Threonine + Orthophosphate (R01466, EC 4.2.3.1). Catalysed by threonine synthase: Hsw_0011, Hsw_0695.

Glycine cleavage system (module M00621, complete in this genome)
1) Glycine + Lipoylprotein <=> [Protein]-S8-aminomethyldihydrolipoyllysine + CO2 (R03425, EC 1.4.4.2). Catalysed by glycine cleavage system P protein (glycine dehydrogenase): Hsw_3904.
2) [Protein]-S8-aminomethyldihydrolipoyllysine + Tetrahydrofolate <=> Dihydrolipoylprotein + 5,10-Methylenetetrahydrofolate + Ammonia (R04125, EC 2.1.2.10). Catalysed by glycine cleavage system T protein (aminomethyltransferase): Hsw_3149.
3) Dihydrolipoylprotein => Lipoylprotein. Dihydrolipoylprotein + NAD+ <=> Lipoylprotein + NADH + H+ (R03815, EC 1.8.1.4). Catalysed by dihydrolipoyl dehydrogenase: Hsw_3873, Hsw_1084.
4) From the substrate of step 2: Glycine + Tetrahydrofolate => Ammonia + 5,10-Methylenetetrahydrofolate. Glycine + Tetrahydrofolate + NAD+ <=> 5,10-Methylenetetrahydrofolate + Ammonia + CO2 + NADH + H+ (R01221, EC 1.4.1.27). Catalysed by glycine cleavage system P protein (glycine dehydrogenase): Hsw_3904; dihydrolipoyl dehydrogenase: Hsw_3873, Hsw_1084; glycine cleavage system T protein (aminomethyltransferase): Hsw_3149; glycine cleavage system H protein: Hsw_3744.

Cysteine biosynthesis, homocysteine + serine => cysteine (module M00338, complete in this genome)
1) L-Serine + L-Homocysteine => L-Cystathionine. L-Serine + L-Homocysteine <=> L-Cystathionine + H2O (R01290, EC 4.2.1.22). Catalysed by cystathionine beta-synthase: Hsw_0648.
2) L-Cystathionine <=> L-Cysteine. L-Cystathionine + H2O <=> L-Cysteine + Ammonia + 2-Oxobutanoate (R01001, EC 4.4.1.1). Catalysed by cystathionine gamma-lyase: Hsw_3316.

Serine biosynthesis, glycerate-3P => serine (module M00020, partly present)
1) 3-Phospho-D-glycerate <=> 3-Phosphonooxypyruvate. 3-Phospho-D-glycerate + NAD+ <=> 3-Phosphonooxypyruvate + NADH + H+ (R01513, EC 1.1.1.95). Catalysed by D-3-phosphoglycerate dehydrogenase / 2-oxoglutarate reductase: Hsw_2591, Hsw_0988.
2) 3-Phosphonooxypyruvate <=> O-Phospho-L-serine. O-Phospho-L-serine + 2-Oxoglutarate <=> 3-Phosphonooxypyruvate + L-Glutamate (R04173, EC 2.6.1.52). Catalysed by phosphoserine aminotransferase: Hsw_1855.
3) O-Phospho-L-serine => L-Serine. Reaction R00582. No gene is listed for this step.

Further reactions
Glycine <=> L-Serine. 5,10-Methylenetetrahydrofolate + Glycine + H2O <=> Tetrahydrofolate + L-Serine (R00945, EC 2.1.2.1). Catalysed by glycine hydroxymethyltransferase: Hsw_4185.
L-Serine => Pyruvate. L-Serine <=> Pyruvate + Ammonia (R00220, EC 4.3.1.17, 4.3.1.19). Catalysed by L-serine dehydratase: Hsw_0298, Hsw_2272; threonine dehydratase: Hsw_2945.
L-Threonine <=> Glycine. L-Threonine <=> Glycine + Acetaldehyde (R00751, EC 4.1.2.48). Catalysed by threonine aldolase: Hsw_2911.
Glycine <=> L-2-Amino-3-oxobutanoic acid. Acetyl-CoA + Glycine <=> CoA + L-2-Amino-3-oxobutanoic acid (R00371, EC 2.3.1.29). Catalysed by glycine C-acetyltransferase: Hsw_3954, Hsw_2139.
Glycine <=> L-Allothreonine. L-Allothreonine <=> Glycine + Acetaldehyde (R06171, EC 4.1.2.48). Catalysed by threonine aldolase: Hsw_2911.
L-Allothreonine => L-2-Amino-3-oxobutanoic acid. L-Allothreonine + NADP+ <=> L-2-Amino-3-oxobutanoic acid + NADPH + H+ (R10851, EC 1.1.1.381). Catalysed by 3-hydroxy acid dehydrogenase / malonic semialdehyde reductase: Hsw_2512.
L-Threonine => 2-Oxobutanoate. L-Threonine <=> 2-Oxobutanoate + Ammonia (R00996, EC 4.3.1.19). Catalysed by threonine dehydratase: Hsw_2945.
L-Serine => L-Cysteine. L-Serine + Hydrogen sulfide <=> L-Cysteine + H2O (R00891, EC 4.2.1.22). Catalysed by cystathionine beta-synthase: Hsw_0648.
L-Serine => Phosphatidylserine. CDP-diacylglycerol + L-Serine <=> CMP + Phosphatidylserine (R01800, EC 2.7.8.8). Catalysed by CDP-diacylglycerol---serine O-phosphatidyltransferase: Hsw_0470.
L-Serine => L-Tryptophan. L-Serine + Indoleglycerol phosphate <=> L-Tryptophan + D-Glyceraldehyde 3-phosphate + H2O (R02722, EC 4.2.1.20). Catalysed by tryptophan synthase alpha chain: Hsw_1511; tryptophan synthase beta chain: Hsw_1510.
D-Glycerate <=> Hydroxypyruvate. D-Glycerate + NAD+ <=> Hydroxypyruvate + NADH + H+ (R01388, EC 1.1.1.81). Catalysed by glyoxylate/hydroxypyruvate reductase: Hsw_0588.
D-Glycerate <=> Hydroxypyruvate. D-Glycerate + NADP+ <=> Hydroxypyruvate + NADPH + H+ (R01392, EC 1.1.1.79, 1.1.1.81). Catalysed by glyoxylate/hydroxypyruvate reductase: Hsw_0588.
2-Phospho-D-glycerate <=> 3-Phospho-D-glycerate (R01518, EC 5.4.2.12). Catalysed by 2,3-bisphosphoglycerate-independent phosphoglycerate mutase: Hsw_0021.

Modules complete in this genome
Cysteine biosynthesis, homocysteine + serine => cysteine (M00338)
Threonine biosynthesis, aspartate => homoserine => threonine (M00018)
Glycine cleavage system (M00621)
